Organism: Fonsecaea erecta. Proteins placed by automatic annotation (unreviewed entries).

Sub-pathway: L-leucine from 3-methyl-2-oxobutanoate
Step 2 of 4: 3-isopropylmalate dehydratase (EC 4.2.1.33). Genes: AYL99_06678 (A0A178ZHX0), AYL99_05073 (A0A178ZKR4)
  (2R,3S)-3-isopropylmalate = (2S)-2-isopropylmalate [RHEA:32287]
Step 3 of 4: 3-isopropylmalate dehydrogenase (EC 1.1.1.85). Genes: AYL99_07706 (A0A178ZGN6), AYL99_06830 (A0A178ZIN7), AYL99_06679 (A0A178ZIR1)
  (2R,3S)-3-isopropylmalate + NAD(+) = 4-methyl-2-oxopentanoate + CO2 + NADH [RHEA:32271]

Pathway: L-leucine biosynthesis (amino-acid biosynthesis) in Fonsecaea erecta.
